Organism: Brassica napus
Source: MapMan bin assignment (PLAZA 5.0)

Class I interference-sensitive pathway (28):
A01p16040, A02p35620, A03p15740, A03p63640, A05p18220, A05p28340, A06p00990, A06p08910, A06p39200, A07p27660, A07p43490, A08p13130, A08p37430, C01p20030, C02p54450, C03p18410, C03p91550, C05p10520, C05p24820, C05p43830, C06p09250, C06p14980, C06p20140, C06p30630, C06p52130,
C07p39140, C07p61210, C08p00480

Class II interference-insensitive pathway (15):
C08p05140, A08p11580, C09p33850, A09p26720, C01p31360, A01p25110, A08p04770, C09p68840, C08p53900, C08p40960, A09p57740, C04p50950, A10p28560, C01p31350, A04p16440

RTR Holliday junction dissolution complex (12):
A02p43050, A06p05410, A08p33740, A09p08330, A09p17030, A09p64760, C02p63010, C05p06530, C08p14030, C08p48440, C09p09400, C09p21060

FANCM-MHF DNA remodeling complex (7):
A03p16450 A05p23720 A07p44000 C03p19340 C03p92780 C05p37130 C06p52680

FIGL1-FLIP regulator complex (7):
A08p36780, C05p02850, A02p35110, C02p53750, C08p01350, C05p02840, A10p03080

MapMan bin: Cell cycle organisation > mitosis and meiosis > meiotic recombination > meiotic crossover
Identifier: 13.3.5.5
Parent bin: Cell cycle organisation > mitosis and meiosis > meiotic recombination
Child terms with annotated genes: Cell cycle organisation > mitosis and meiosis > meiotic recombination > meiotic crossover > class I interference-sensitive crossover pathway (28); Cell cycle organisation > mitosis and meiosis > meiotic recombination > meiotic crossover > class II interference-insensitive crossover pathway (15); Cell cycle organisation > mitosis and meiosis > meiotic recombination > meiotic crossover > RTR Holliday junction dissolution complex (12); Cell cycle organisation > mitosis and meiosis > meiotic recombination > meiotic crossover > FANCM-MHF DNA remodeling complex (7); Cell cycle organisation > mitosis and meiosis > meiotic recombination > meiotic crossover > FIGL1-FLIP meiotic crossover regulator complex (7)
